Steroid degradation in Hyphomicrobium sp. (strain MC1)
Subsystem of Path2Models BMID000000141184, a genome-scale metabolic model of Hyphomicrobium sp. (strain MC1). It holds 10 reactions and 3 genes.
The model assigns no subsystems; reactions are grouped by the KEGG pathway of their KEGG reaction, so a group may be only a fragment of its pathway. Arrows are two-way because the pipeline did not curate directions.

1. 4,5:9,10-diseco-3-hydroxy-5,9,17-trioxoandrosta-1(10),2-diene-4-oate hydrolase ( (2Z,4Z)-2-hydroxyhexa-2,4-dienoate-forming) (MNXR61251_i), EC 3.7.1.17
   H2O + 3-Hydroxy-5,9,17-trioxo-4,5:9,10-disecoandrosta-1(10),2-dien-4-oate ⇌ H(+) + 2-Hydroxy-cis-hex-2,4-dienoate + 9,17-dioxo-1,2,3,4,10,19-hexanorandrostan-5-oate  (intracellular)

2. 3,4-Dihydroxy-9,10-secoandrosta-1,3,5(10)-triene-9,17-dione:oxygen 4,5-oxidoreductase (decyclizing) (MNXR56775_i), EC 1.13.11.25
   H(+) + 3-Hydroxy-5,9,17-trioxo-4,5:9,10-disecoandrosta-1(10),2-dien-4-oate ⇌ 3,4-dihydroxy-9,10-secoandrosta-1,3,5(10)-triene-9,17-dione + dioxygen  (intracellular)

3. 3-hydroxy-9,10-secoandrosta-1,3,5(10)-triene-9,17-dione,FMNH2:oxygen oxidoreductase (MNXR61233_i), EC 1.14.14.12
   H(+) + H2O + 3,4-dihydroxy-9,10-secoandrosta-1,3,5(10)-triene-9,17-dione + flavin mononucleotide ⇌ FMNH2 + dioxygen + 3-hydroxy-9,10-secoandrosta-1,3,5(10)-triene-9,17-dione  (intracellular)

4. R09885 (MNXR19078_i)
   3-hydroxy-9,10-secoandrosta-1,3,5(10)-triene-9,17-dione ⇌ 9alpha-hydroxyandrosta-1,4-diene-3,17-dione  (intracellular)

5. androsta-1,4-diene-3,17-dione,NADH:oxygen oxidoreductase (9alpha-hydroxylating) (MNXR19062_i), EC 1.14.13.142
   H2O + 9alpha-hydroxyandrosta-1,4-diene-3,17-dione + NAD(+) ⇌ H(+) + NADH(2-) + androsta-1,4-diene-3,17-dione + dioxygen  (intracellular)
   Genes: MetaCyc_GJ7O_2273_MONOMER

6. androstenedione:acceptor Delta1-oxidoreductase (MNXR58216_i), EC 1.3.99.4
   androstenedione + an oxidized electron acceptor ⇌ AH2 + androsta-1,4-diene-3,17-dione  (intracellular)

7. 3-Oxo-5alpha-steroid:(acceptor) delta4-oxidoreductase (MNXR59290_i), EC 1.3.99.5
   5alpha-androstane-3,17-dione + an oxidized electron acceptor ⇌ androstenedione + AH2  (intracellular)
   Genes: MetaCyc_GJ7O_2707_MONOMER

8. Testosterone:NADP+ 17-oxidoreductase (MNXR3030_i), EC 1.1.1.239, 1.1.1.51, 1.1.1.62, 1.1.1.63, 1.1.1.64
   H(+) + androstenedione + NADPH ⇌ testosterone + NADP(+)  (intracellular)
   Genes: MetaCyc_GJ7O_2254_MONOMER

9. cholest-4-en-3-one,NADH:oxygen oxidoreductase (26-hydroxylating) (MNXR19061_i), EC 1.14.13.141
   H2O + 3-oxocholest-4-en-26-ol + NAD(+) ⇌ H(+) + NADH(2-) + dioxygen + cholest-4-en-3-one  (intracellular)

10. dehydroepiandrosterone:NAD+ oxidoreductase (MNXR10128_i), EC 1.1.1.145, 1.1.1.51
   H(+) + NADH(2-) + 5-androstene-3,17-dione ⇌ dehydroepiandrosterone + NAD(+)  (intracellular)
   Genes: MetaCyc_GJ7O_2254_MONOMER

Genes: MetaCyc_GJ7O_2254_MONOMER, MetaCyc_GJ7O_2273_MONOMER, MetaCyc_GJ7O_2707_MONOMER